Organism: Saccharothrix saharensis. Proteins placed by automatic annotation (unreviewed entries).

Sub-pathway: UDP-alpha-D-glucuronate from UDP-alpha-D-glucose
Step 1 of 1: UDP-glucose 6-dehydrogenase (EC 1.1.1.22). Genes: FHX81_1796 (A0A543J9K6), FHX81_4288 (A0A543JGJ7)
  UDP-alpha-D-glucose + 2 NAD(+) + H2O = UDP-alpha-D-glucuronate + 2 NADH + 3 H(+) [RHEA:23596]

Pathway: UDP-alpha-D-glucuronate biosynthesis (nucleotide-sugar biosynthesis) in Saccharothrix saharensis.
